Selenocompound metabolism in Thiomonas sp. (strain 3As)
Subsystem of Path2Models BMID000000142146, a genome-scale metabolic model of Thiomonas sp. (strain 3As). It holds 9 reactions and 12 genes.
The model assigns no subsystems; reactions are grouped by the KEGG pathway of their KEGG reaction, so a group may be only a fragment of its pathway. Arrows are two-way because the pipeline did not curate directions.

reaction | equation | compartment | EC | gene rule | PMID
MNXR15372_i: Hydrogen selenide:NADP+ oxidoreductase | 2 H(+) + 3 H2O + 3 NADP(+) + hydrogen selenide <-> 5 H(+) + selenous acid + 3 NADPH | intracellular | 1.8.1.2, 1.8.1.9 | THI_RS06020 or trxB or THI_RS14460 | -
MNXR4805_i: ATP:selenide, water phosphotransferase | H2O + ATP + hydrogen selenide <-> H(+) + selenophosphate + AMP + phosphate | intracellular | 2.7.9.3 | selD | -
MNXR57189_i: L-selenocysteine selenide-lyase (L-alanine-forming) | H(+) + L-alanine zwitterion + an oxidized electron acceptor + hydrogen selenide <-> AH2 + L-selenocysteine zwitterion | intracellular | 4.4.1.16 | THI_RS13170 | -
MNXR55908_i: ATP:selenate adenylyltransferase | 2 H(+) + selenic acid + ATP <-> 2 H(+) + diphosphate(3-) + adenosine 5'-phosphoselenate | intracellular | 2.7.7.4 | cysC or cysD or cysD | -
MNXR59708_i: Selenomethionine:tRNAMet ligase (AMP-forming) | diphosphate(3-) + AMP + Sem-tRNA(Met) <-> L-selenomethionine + ATP + tRNA(Met) | intracellular | 6.1.1.10 | metG | -
MNXR61122_i: 5-methyltetrahydropteroyltri-L-glutamate:L-selenohomocysteine Se-methyltransferase | 5 H(+) + L-selenomethionine + tetrahydropteroyltri-L-glutamate(4-) <-> 5 H(+) + selenohomocysteine + 5-methyltetrahydropteroyltri-L-glutamate(4-) | intracellular | 2.1.1.13, 2.1.1.14 | metH or metE or THI_RS17425 | -
MNXR15847_i: Selenocystathionine L-homocysteine-lyase (deaminating) | 2 H(+) + NH4(+) + pyruvate + selenohomocysteine <-> 2 H(+) + L-selenocystathionine + H2O | intracellular | 4.4.1.8 | THI_RS09665 | -
MNXR61123_i: Se-methyl-L-selenocysteine methaneselenol-lyase (deaminating; pyruvate-forming) | H2O + Se-methyl-L-selenocysteine zwitterion <-> NH4(+) + pyruvate + methylselenol | intracellular | 4.4.1.16 | THI_RS13170 | -
MNXR61128_i: methaneselenol:NADP+ oxidoreductase | 2 H2O + 2 NADP(+) + methylselenol <-> 2 H(+) + Methylselenic acid + 2 NADPH | intracellular | 1.8.1.9 | THI_RS06020 or trxB or THI_RS14460 | -

Genes: THI_RS06020, trxB, THI_RS14460, selD, metG, THI_RS13170, cysC, cysD, THI_RS09665, metH, metE, THI_RS17425